Organism: Plenodomus tracheiphilus IPT5. Proteins placed by automatic annotation (unreviewed entries).

Sub-pathway: D-ribose 5-phosphate from D-ribulose 5-phosphate (non-oxidative stage)
Step 1 of 1: ribose-5-phosphate isomerase (EC 5.3.1.6). Genes: T440DRAFT_464158 (A0A6A7BK88)
  aldehydo-D-ribose 5-phosphate = D-ribulose 5-phosphate [RHEA:14657]

Sub-pathway: D-glyceraldehyde 3-phosphate and beta-D-fructose 6-phosphate from D-ribose 5-phosphate and D-xylulose 5-phosphate (non-oxidative stage)
Step 2 of 3: transaldolase (EC 2.2.1.2). Genes: T440DRAFT_471110 (A0A6A7AYD5)
  D-sedoheptulose 7-phosphate + D-glyceraldehyde 3-phosphate = D-erythrose 4-phosphate + beta-D-fructose 6-phosphate [RHEA:17053]

Sub-pathway: D-ribulose 5-phosphate from D-glucose 6-phosphate (oxidative stage)
Step 1 of 3: glucose-6-phosphate dehydrogenase (NADP(+)) (EC 1.1.1.49); glucose-6-phosphate dehydrogenase [NAD(P)(+)] (EC 1.1.1.363). Genes: T440DRAFT_465360 (A0A6A7BFU6)
  D-glucose 6-phosphate + NADP(+) = 6-phospho-D-glucono-1,5-lactone + NADPH + H(+) [RHEA:15841]
Step 2 of 3: 6-phosphogluconolactonase (EC 3.1.1.31). Genes: T440DRAFT_4335 (A0A6A7BPZ2)
  6-phospho-D-glucono-1,5-lactone + H2O = 6-phospho-D-gluconate + H(+) [RHEA:12556]
Step 3 of 3: phosphogluconate dehydrogenase (NADP(+)-dependent, decarboxylating) (EC 1.1.1.44). Genes: T440DRAFT_173906 (A0A6A7AYN1), T440DRAFT_168449 (A0A6A7B2C1)
  6-phospho-D-gluconate + NADP(+) = D-ribulose 5-phosphate + CO2 + NADPH [RHEA:10116]

Sub-pathway: D-xylulose 5-phosphate from D-ribulose 5-phosphate (non-oxidative stage)
Step 1 of 1: ribulose-phosphate 3-epimerase (EC 5.1.3.1). Genes: T440DRAFT_396472 (A0A6A7B5W2)
  D-ribulose 5-phosphate = D-xylulose 5-phosphate [RHEA:13677]

Pathway: pentose phosphate pathway (carbohydrate degradation) in Plenodomus tracheiphilus IPT5.
